One subsystem of EMBL GEMs Oceanobacillus oncorhynchi Oc5, a genome-scale metabolic model of Oceanobacillus oncorhynchi Oc5: 12 reactions and 15 genes.
The model file names no subsystems; reactions are grouped by the subsystem or pathway that their identifiers have in BiGG, VMH, KEGG or MetaCyc, so a group may be only a fragment of its pathway.

- 2-Dehydro-3-deoxy-D-gluconate 6-phosphate -> Glyceraldehyde 3-phosphate + Pyruvate in the cytosol. 2-dehydro-3-deoxy-phosphogluconate aldolase (EC 4.1.2.55), encoded by WP_042528974.1.
- Glyceraldehyde 3-phosphate + Sedoheptulose 7-phosphate <-> D-Erythrose 4-phosphate + D-Fructose 6-phosphate in the cytosol. Transaldolase (EC 2.2.1.2), encoded by WP_042529462.1.
- Sedoheptulose 1,7-bisphosphate <-> Dihydroxyacetone phosphate + D-Erythrose 4-phosphate in the cytosol. Sedoheptulose 1,7-bisphosphate D-glyceraldehyde-3-phosphate-lyase (EC 4.1.2.13), no gene assigned.
- D-Erythrose 4-phosphate + D-Xylulose 5-phosphate <-> D-Fructose 6-phosphate + Glyceraldehyde 3-phosphate in the cytosol. Transketolase (EC 2.2.1.1), encoded by WP_042534683.1 or (WP_042531723.1 and WP_042531725.1).
- Alpha-D-Ribose 5-phosphate + D-Xylulose 5-phosphate <-> Glyceraldehyde 3-phosphate + Sedoheptulose 7-phosphate in the cytosol. Transketolase (EC 2.2.1.1), encoded by WP_042534683.1 or (WP_042531723.1 and WP_042531725.1).
- ATP + Sedoheptulose 7-phosphate -> ADP + H+ + Sedoheptulose 1,7-bisphosphate in the cytosol. Phosphofructokinase (s7p) (EC 2.7.1.11), encoded by WP_042530244.1.
- D-Glucose 6-phosphate + NADP+ <-> 6-phospho-D-glucono-1,5-lactone + H+ + NADPH in the cytosol. Glucose 6-phosphate dehydrogenase (EC 1.1.1.49), encoded by WP_042529575.1.
- 6-phospho-D-glucono-1,5-lactone + H2O -> 6-Phospho-D-gluconate + H+ in the cytosol. 6-phosphogluconolactonase (EC 3.1.1.31), encoded by WP_042534545.1.
- 6-Phospho-D-gluconate + NADP+ -> CO2 + NADPH + D-Ribulose 5-phosphate in the cytosol. Phosphogluconate dehydrogenase (EC 1.1.1.44), encoded by WP_042530979.1 or WP_042531513.1.
- D-Ribulose 5-phosphate <-> D-Xylulose 5-phosphate in the cytosol. Ribulose 5-phosphate 3-epimerase (EC 5.1.3.1), encoded by WP_042535110.1 or WP_042535640.1.
- Alpha-D-Ribose 5-phosphate <-> D-Ribulose 5-phosphate in the cytosol. Ribose-5-phosphate isomerase (EC 5.3.1.6), encoded by WP_042530051.1 or WP_042531027.1.
- D-Glucose 6-phosphate <-> Beta D glucose 6 phosphate in the cytosol. Glucose 6 phosphate isomerase (EC 5.3.1.9), encoded by WP_042530671.1.

Genes: WP_042528974.1, WP_042529575.1, WP_042530671.1, WP_042530979.1, WP_042531513.1, WP_042530244.1, WP_042534545.1, WP_042535110.1, WP_042535640.1, WP_042530051.1, WP_042531027.1, WP_042529462.1, WP_042534683.1, WP_042531723.1, WP_042531725.1

Subsystem: Pentose phosphate pathway